Protein homeostasis > ubiquitin-proteasome system > ubiquitin-fold protein conjugation > Cullin-based ubiquitylation complexes > SKP1-CUL1-FBX (SCF) E3 ubiquitin ligase complexes > adaptor protein exchange factor (CAND1)
Brassica napus, MapMan bin assignment (PLAZA 5.0)

Identifier: 19.2.2.8.1.5
Parent bin: Protein homeostasis > ubiquitin-proteasome system > ubiquitin-fold protein conjugation > Cullin-based ubiquitylation complexes > SKP1-CUL1-FBX (SCF) E3 ubiquitin ligase complexes

Genes assigned to this bin (4):
- A02p33040
- A06p43570
- C02p50810
- C07p33270
